Chromatin organisation > histone chaperone activities > HIRA histone chaperone complex > component CABIN1
Sorghum bicolor, MapMan bin assignment (PLAZA 5.0)

Identifier: 12.2.3.3
Parent bin: Chromatin organisation > histone chaperone activities > HIRA histone chaperone complex

Genes assigned to this bin (1):
- LOC8054159 (uncharacterized LOC8054159)
